Gut microbiome atlas model msp_1173c: Terpenoid backbone biosynthesis
Organism: unclassified Oscillospiraceae (metagenomic species pangenome msp_1173c)
13 reactions.
The model file names no subsystems; reactions are grouped by the subsystem or pathway that their identifiers have in BiGG, VMH, KEGG or MetaCyc, so a group may be only a fragment of its pathway.

1. (R)-Mevalonate:NAD+ oxidoreductase (CoA-acetylating) (rxn01500), EC 1.1.1.88
   2 NAD + CoA + Mevalonic acid <=> 2 NADH + 2 H+ + HMG-CoA  (cytosol)

2. ATP:(R)-5-phosphomevalonate phosphotransferase (rxn02322), EC 2.7.4.2
   ATP + 5-phosphomevalonate <=> ADP + 5-diphosphomevalonate  (cytosol)

3. ATP:(R)-5-diphosphomevalonate carboxy-lyase (dehydrating) (rxn00829), EC 4.1.1.33
   ATP + 5-diphosphomevalonate => ADP + Phosphate + CO2 + Isopentenyldiphosphate  (cytosol)

4. Isopentenyl-diphosphate delta3-delta2-isomerase (rxn00830), EC 5.3.3.2
   Isopentenyldiphosphate <=> DMAPP  (cytosol)

5. Dimethylallyl-diphosphate:isopentenyl-diphosphate (rxn01213), EC 2.5.1.1, 2.5.1.10, 2.5.1.29
   Isopentenyldiphosphate + DMAPP => PPi + Geranyldiphosphate  (cytosol)

6. Geranyl-diphosphate:isopentenyl-diphosphate geranyltrans-transferase (rxn01466), EC 2.5.1.1, 2.5.1.10, 2.5.1.29
   Isopentenyldiphosphate + Geranyldiphosphate => PPi + Farnesyldiphosphate  (cytosol)

7. trans,trans-Farnesyl-diphosphate:isopentenyl-diphosphate (rxn01486), EC 2.5.1.29
   Isopentenyldiphosphate + Farnesyldiphosphate => PPi + Geranylgeranyl diphosphate  (cytosol)

8. decaprenyl synthase (rxn10785), EC 2.5.1.91
   7 Isopentenyldiphosphate + Farnesyldiphosphate => 7 PPi + all trans Decaprenyl diphosphate  (cytosol)

9. ATP: 4-(Cytidine 5'-diphospho)-2-C-methyl-D-erythritol (rxn03908), EC 2.7.1.148
   ATP + 4--cytidine5-diphospho-2-C-methyl-D-erythritol <=> ADP + 2-phospho-4--cytidine5-diphospho-2-C-methyl-D-erythritol  (cytosol)

10. 1-Deoxy-D-xylulose-5-phosphate isomeroreductase (rxn03958), EC 1.1.1.267
   NADP + 2-C-methyl-D-erythritol4-phosphate <=> NADPH + H+ + 1-deoxy-D-xylulose5-phosphate  (cytosol)

11. (E)-4-hydroxy-3-methylbut-2-en-1-yl-diphosphate:oxidized ferredoxinoxidoreductase (hydrating) (rxn14070), EC 1.17.7.1
   2-C-methyl-D-erythritol2-4-cyclodiphosphate + 2 Reducedferredoxin <=> H2O + 1-Hydroxy-2-methyl-2-butenyl 4-diphosphate + 2 Oxidizedferredoxin  (cytosol)

12. isopentenyl-diphosphate:NAD(P)+ oxidoreductase (rxn04113), EC 1.17.1.2
   NADPH + H+ + 1-Hydroxy-2-methyl-2-butenyl 4-diphosphate => H2O + NADP + Isopentenyldiphosphate  (cytosol)

13. 1-hydroxy-2-methyl-2-(E)-butenyl 4-diphosphate reductase (dmpp) (rxn08352), EC 1.17.1.2
   NADH + H+ + 1-Hydroxy-2-methyl-2-butenyl 4-diphosphate => H2O + NAD + DMAPP  (cytosol)